Phagosome - Methanolobus zinderi
KEGG pathway mzi04145
Organism: Methanolobus zinderi (Prokaryotes > Archaea > Methanobacteriota > Methanolobus)
Projected from a reference pathway through KEGG orthologs, so not all of it need apply to this organism.
Only part of this genome's gene assignments is listed here.
Class: Cellular Processes > Transport and catabolism

[Genes]
- HWN40_13060: alkaline phosphatase [K01077; EC 3.1.3.1]
- HWN40_13340: protein translocase SEC61 complex subunit gamma [K07342]
